Pathway: Peptidoglycan biosynthesis - Luteolibacter sp. LG18
KEGG pathway lui00550
Organism: Luteolibacter sp. LG18 (Prokaryotes > Bacteria > Verrucomicrobiota > Luteolibacter)
Derived from the reference map by orthology, which does not show that the pathway is active here.
Class: Metabolism > Glycan biosynthesis and metabolism

Reactions
  UDP-N-acetyl-alpha-D-glucosamine => UDP-N-acetyl-3-(1-carboxyvinyl)-D-glucosamine. Phosphoenolpyruvate + UDP-N-acetyl-alpha-D-glucosamine <=> UDP-N-acetyl-3-(1-carboxyvinyl)-D-glucosamine + Orthophosphate (R00660, EC 2.5.1.7). Catalysed by UDP-N-acetylglucosamine 1-carboxyvinyltransferase: murA (llg_37130).
  UDP-N-acetylmuramate => UDP-N-acetylmuramoyl-L-alanine. ATP + UDP-N-acetylmuramate + L-Alanine <=> ADP + Orthophosphate + UDP-N-acetylmuramoyl-L-alanine (R03193, EC 6.3.2.8). Catalysed by UDP-N-acetylmuramate--alanine ligase: llg_24740.
  UDP-N-acetylmuramoyl-L-alanine => UDP-N-acetylmuramoyl-L-alanyl-D-glutamate. ATP + UDP-N-acetylmuramoyl-L-alanine + D-Glutamate <=> ADP + Orthophosphate + UDP-N-acetylmuramoyl-L-alanyl-D-glutamate (R02783, EC 6.3.2.9). Catalysed by UDP-N-acetylmuramoylalanine--D-glutamate ligase: murD (llg_04380).
  UDP-N-acetylmuramoyl-L-alanyl-gamma-D-glutamyl-L-lysine + D-Alanyl-D-alanine => UDPMurNAc(oyl-L-Ala-D-gamma-Glu-L-Lys-D-Ala-D-Ala). ATP + UDP-N-acetylmuramoyl-L-alanyl-gamma-D-glutamyl-L-lysine + D-Alanyl-D-alanine <=> ADP + Orthophosphate + UDPMurNAc(oyl-L-Ala-D-gamma-Glu-L-Lys-D-Ala-D-Ala) (R04573, EC 6.3.2.10). Catalysed by UDP-N-acetylmuramoyl-tripeptide--D-alanyl-D-alanine ligase: murF (llg_04400).
  UDPMurNAc(oyl-L-Ala-D-gamma-Glu-L-Lys-D-Ala-D-Ala) + di-trans,poly-cis-Undecaprenyl phosphate => MurAc(oyl-L-Ala-D-gamma-Glu-L-Lys-D-Ala-D-Ala)-diphospho-undecaprenol. UDPMurNAc(oyl-L-Ala-D-gamma-Glu-L-Lys-D-Ala-D-Ala) + di-trans,poly-cis-Undecaprenyl phosphate <=> UMP + MurAc(oyl-L-Ala-D-gamma-Glu-L-Lys-D-Ala-D-Ala)-diphospho-undecaprenol (R05629, EC 2.7.8.13). Catalysed by phospho-N-acetylmuramoyl-pentapeptide-transferase: mraY (llg_04390).
  MurAc(oyl-L-Ala-D-gamma-Glu-L-Lys-D-Ala-D-Ala)-diphospho-undecaprenol => Undecaprenyl-diphospho-N-acetylmuramoyl-(N-acetylglucosamine)-L-alanyl-gamma-D-glutamyl-L-lysyl-D-alanyl-D-alanine. MurAc(oyl-L-Ala-D-gamma-Glu-L-Lys-D-Ala-D-Ala)-diphospho-undecaprenol + UDP-N-acetyl-alpha-D-glucosamine <=> Undecaprenyl-diphospho-N-acetylmuramoyl-(N-acetylglucosamine)-L-alanyl-gamma-D-glutamyl-L-lysyl-D-alanyl-D-alanine + UDP (R05662, EC 2.4.1.227). Catalysed by UDP-N-acetylglucosamine--N-acetylmuramyl-(pentapeptide) pyrophosphoryl-undecaprenol N-acetylglucosamine transferase: murG (llg_24750).
  UDP-N-acetylmuramoyl-L-alanyl-D-glutamate => UDP-N-acetylmuramoyl-L-alanyl-gamma-D-glutamyl-meso-2,6-diaminopimelate. ATP + UDP-N-acetylmuramoyl-L-alanyl-D-glutamate + meso-2,6-Diaminoheptanedioate <=> ADP + Orthophosphate + UDP-N-acetylmuramoyl-L-alanyl-gamma-D-glutamyl-meso-2,6-diaminopimelate (R02788, EC 6.3.2.13). Catalysed by UDP-N-acetylmuramoyl-L-alanyl-D-glutamate--2,6-diaminopimelate ligase: murE (llg_04410).
  UDP-N-acetylmuramoyl-L-alanyl-gamma-D-glutamyl-meso-2,6-diaminopimelate + D-Alanyl-D-alanine => UDP-N-acetylmuramoyl-L-alanyl-D-glutamyl-6-carboxy-L-lysyl-D-alanyl-D-alanine. ATP + UDP-N-acetylmuramoyl-L-alanyl-gamma-D-glutamyl-meso-2,6-diaminopimelate + D-Alanyl-D-alanine <=> ADP + Orthophosphate + UDP-N-acetylmuramoyl-L-alanyl-D-glutamyl-6-carboxy-L-lysyl-D-alanyl-D-alanine (R04617, EC 6.3.2.10). Catalysed by UDP-N-acetylmuramoyl-tripeptide--D-alanyl-D-alanine ligase: murF.
  UDP-N-acetylmuramoyl-L-alanyl-D-glutamyl-6-carboxy-L-lysyl-D-alanyl-D-alanine + di-trans,poly-cis-Undecaprenyl phosphate => Undecaprenyl-diphospho-N-acetylmuramoyl-L-alanyl-D-glutamyl-meso-2,6-diaminopimeloyl-D-alanyl-D-alanine. UDP-N-acetylmuramoyl-L-alanyl-D-glutamyl-6-carboxy-L-lysyl-D-alanyl-D-alanine + di-trans,poly-cis-Undecaprenyl phosphate <=> UMP + Undecaprenyl-diphospho-N-acetylmuramoyl-L-alanyl-D-glutamyl-meso-2,6-diaminopimeloyl-D-alanyl-D-alanine (R05630, EC 2.7.8.13). Catalysed by phospho-N-acetylmuramoyl-pentapeptide-transferase: mraY.
  Undecaprenyl-diphospho-N-acetylmuramoyl-L-alanyl-D-glutamyl-meso-2,6-diaminopimeloyl-D-alanyl-D-alanine => Undecaprenyl-diphospho-N-acetylmuramoyl-(N-acetylglucosamine)-L-alanyl-D-glutamyl-meso-2,6-diaminopimeloyl-D-alanyl-D-alanine. Undecaprenyl-diphospho-N-acetylmuramoyl-L-alanyl-D-glutamyl-meso-2,6-diaminopimeloyl-D-alanyl-D-alanine + UDP-N-acetyl-alpha-D-glucosamine <=> Undecaprenyl-diphospho-N-acetylmuramoyl-(N-acetylglucosamine)-L-alanyl-D-glutamyl-meso-2,6-diaminopimeloyl-D-alanyl-D-alanine + UDP (R05032, EC 2.4.1.227). Catalysed by UDP-N-acetylglucosamine--N-acetylmuramyl-(pentapeptide) pyrophosphoryl-undecaprenol N-acetylglucosamine transferase: murG.
  D-Alanine <=> D-Alanyl-D-alanine. ATP + 2 D-Alanine <=> ADP + Orthophosphate + D-Alanyl-D-alanine (R01150, EC 6.3.2.4). Catalysed by D-alanine-D-alanine ligase: ddl (llg_24720).
  trans,trans-Farnesyl diphosphate => di-trans,poly-cis-Undecaprenyl diphosphate. trans,trans-Farnesyl diphosphate + 8 Isopentenyl diphosphate <=> di-trans,poly-cis-Undecaprenyl diphosphate + 8 Diphosphate (R06447, EC 2.5.1.31). Catalysed by undecaprenyl diphosphate synthase: llg_34770.
  di-trans,poly-cis-Undecaprenyl diphosphate => di-trans,poly-cis-Undecaprenyl phosphate. di-trans,poly-cis-Undecaprenyl diphosphate + H2O <=> di-trans,poly-cis-Undecaprenyl phosphate + Orthophosphate (R05627, EC 3.6.1.27). Catalysed by undecaprenyl-diphosphatase: uppP2 (llg_07970).

Other genes on the map
  ftsW (llg_04360): putative lipid II flippase FtsW [K03588; EC 2.4.99.28]
  llg_19680: rod shape-determining protein RodA [K05837; EC 2.4.99.28]
  llg_33210: hypothetical protein [K05515; EC 3.4.16.4]
  llg_35370: peptidoglycan glycosyltransferase [K05515; EC 3.4.16.4]
  llg_41310: hypothetical protein [K07258; EC 3.4.16.4]
